Fatty acid oxidation in Clostridium symbiosum ATCC 14940
Subsystem of AGORA2 Clostridium symbiosum ATCC 14940, a genome-scale metabolic model of Clostridium symbiosum ATCC 14940, version 2.01. It holds 9 reactions and 8 genes.

reaction | equation | compartment | EC | gene rule | PMID
acetyl-CoA C-acyltransferase (butanoyl-CoA) (r) | Acetyl-CoA + Butanoyl-CoA <=> 3-Oxohexanoyl-CoA + Coenzyme A | cytosol | 2.3.1.16 | (g.215864.CDS.567 or g.215864.CDS.4447 or g.215864.CDS.4) or (g.215864.CDS.4447 or g.215864.CDS.4 or g.215864.CDS.567) | -
acetyl-CoA C-acyltransferase (hexanoyl-CoA) (r) | Acetyl-CoA + Hexanoyl-CoA (n-C6:0CoA) <=> 3-Oxooctanoyl-CoA + Coenzyme A | cytosol | 2.3.1.16 | g.215864.CDS.4 or g.215864.CDS.4447 or g.215864.CDS.567 | -
acetyl-CoA C-acyltransferase (octanoyl-CoA) (r) | Acetyl-CoA + Octanoyl-CoA (n-C8:0CoA) <=> 3-Oxodecanoyl-CoA + Coenzyme A | cytosol | 2.3.1.16 | g.215864.CDS.567 or g.215864.CDS.4 or g.215864.CDS.4447 | -
acetyl-CoA C-acyltransferase (decanoyl-CoA) (r) | Acetyl-CoA + Decanoyl-CoA (n-C10:0CoA) <=> 3-Oxododecanoyl-CoA + Coenzyme A | cytosol | 2.3.1.16 | g.215864.CDS.4 or g.215864.CDS.4447 or g.215864.CDS.567 | -
acetyl-CoA C-acyltransferase (dodecanoyl-CoA) (r) | Acetyl-CoA + Dodecanoyl-CoA (n-C12:0CoA) <=> 3-Oxotetradecanoyl-CoA + Coenzyme A | cytosol | 2.3.1.16 | g.215864.CDS.4 or g.215864.CDS.4447 or g.215864.CDS.567 | -
acetyl-CoA C-acyltransferase (tetradecanoyl-CoA) (r) | Acetyl-CoA + Tetradecanoyl-CoA (n-C14:0CoA) <=> 3-oxopalmitoyl-CoA(4-) + Coenzyme A | cytosol | 2.3.1.16 | g.215864.CDS.4447 or g.215864.CDS.4 or g.215864.CDS.567 | -
Acetyl Coenzyme A Carboxylase | Acetyl-CoA + ATP + Bicarbonate => ADP + proton + Malonyl-CoA + hydrogenphosphate | cytosol | 6.4.1.2 | g.215864.CDS.652 | -
Malonyl Coenzyme A-Acp Transacylase | acyl carrier protein + Malonyl-CoA <=> Coenzyme A + Malonyl-[acyl-carrier protein] | cytosol | 2.3.1.85 | g.215864.CDS.2769 | -
Acetyl Coenzyme A Acp Transacylase | acyl carrier protein + Acetyl-CoA <=> Acetyl-ACP + Coenzyme A | cytosol | 2.3.1.38 | (g.215864.CDS.2130 or g.215864.CDS.2617) and g.215864.CDS.2015 | -

Genes: g.215864.CDS.567, g.215864.CDS.4447, g.215864.CDS.4, g.215864.CDS.652, g.215864.CDS.2130, g.215864.CDS.2617, g.215864.CDS.2015, g.215864.CDS.2769